DTTP biosynthesis in Novosphingobium olei

Class: Pyrimidine metabolism. Proteins placed by automatic annotation (unreviewed entries).

Member: thymidylate synthase (EC 2.1.1.45). Genes: thyA (HHL27_07240, A0A7Y0BMY6)
  dUMP + (6R)-5,10-methylene-5,6,7,8-tetrahydrofolate = 7,8-dihydrofolate + dTMP [RHEA:12104]
